Protoheme biosynthesis in Formosa agariphila KMM 3901

Class: Porphyrin-containing compound metabolism. Proteins placed by automatic annotation (unreviewed entries).

Sub-pathway: protoheme from protoporphyrin-IX
Step 1 of 1: protoporphyrin ferrochelatase (EC 4.98.1.1); coproporphyrin ferrochelatase (EC 4.99.1.9). Genes: hemH (BN863_34180, T2KQW2)
  heme b + 2 H(+) = protoporphyrin IX + Fe(2+) [RHEA:22584]
  Fe-coproporphyrin III + 2 H(+) = coproporphyrin III + Fe(2+) [RHEA:49572]
